Pathway: DNA replication - Erysipelothrix enhydrae
KEGG pathway eeh03030
Organism: Erysipelothrix enhydrae (Prokaryotes > Bacteria > other Bacillota > Erysipelothrix)
Genes are placed on KEGG's reference pathway by orthology. The organism may not use every step.
Only part of this genome's gene assignments is listed here.
Class: Genetic Information Processing > Replication and repair

[Genes]
  ligA (LLS04_05020): DNA ligase (NAD+) [K01972; EC 6.5.1.2]
  dnaB (LLS04_02685): replicative DNA helicase [K02314; EC 5.6.2.3]
  dnaG (LLS04_08070): DNA primase [K02316; EC 2.7.7.101]
  polA (LLS04_08305): DNA polymerase I [K02335; EC 2.7.7.7]
  dnaN (LLS04_03280): DNA polymerase III subunit beta [K02338; EC 2.7.7.7]
  holA (LLS04_05770): DNA polymerase III subunit delta [K02340; EC 2.7.7.7]
  dnaX (LLS04_03350): DNA polymerase III subunit gamma/tau [K02343; EC 2.7.7.7]
